One subsystem of EMBL GEMs Aneurinibacillus tyrosinisolvens LL 002, a genome-scale metabolic model of Aneurinibacillus tyrosinisolvens LL 002: 6 reactions and 4 genes.
The model file names no subsystems; reactions are grouped by the subsystem or pathway that their identifiers have in BiGG, VMH, KEGG or MetaCyc, so a group may be only a fragment of its pathway.

1. Lysine oxygenase, EC 1.13.12.2
   L-Lysine + O2 => CO2 + H+ + H2O + 5-Aminopentanamide  (cytosol)

2. APENTAMAH, EC 3.5.1.30
   H2O + 5-Aminopentanamide => 5-Aminopentanoate + Ammonia  (cytosol)
   Genes: WP_047154020.1

3. 5-aminopentanoate:2-oxoglutarate aminotransferase, EC 2.6.1.48
   2-Oxoglutarate + 5-Aminopentanoate <=> L-Glutamate + 5-Oxopentanoate  (cytosol)
   Genes: WP_047153922.1

4. Glutarate-semialdehyde:NAD+ oxidoreductase, EC 1.2.1.20
   H2O + Nicotinamide adenine dinucleotide + 5-Oxopentanoate => 2 H+ + Nicotinamide adenine dinucleotide - reduced + Glutarate  (cytosol)
   Genes: WP_047152989.1 or WP_047153561.1

5. Glutaryl-CoA synthetase, EC 6.2.1.6
   ATP + Coenzyme A + Glutarate => ADP + Phosphate + Glutaryl-CoA  (cytosol)

6. Glutaryl-CoA dehydrogenase (citosol), EC 1.3.99.7
   Flavin adenine dinucleotide oxidized + H+ + Glutaryl-CoA => Crotonoyl-CoA + CO2 + Flavin adenine dinucleotide reduced  (cytosol)

Genes: WP_047154020.1, WP_047153922.1, WP_047152989.1, WP_047153561.1

Subsystem: Lysine metabolism